Organism: Psychroflexus torquis ATCC 700755, genome GCF_000153485.2 (Bacteroidota); 4 of 11 orthologous groups of one pathway present.

- Gld, Glucose 1-dehydrogenase (COG2303; EC 1.1.5.9): P700755_RS05485 (WP_015023740.1, 519 aa), P700755_RS08390 (WP_015024257.1, 584 aa), P700755_RS13030 (WP_015025122.1, 502 aa)
  a quinone + D-glucose = D-glucono-1,5-lactone + a quinol
- Gnl, Gluconolactonase (COG3386; EC 3.1.1.17): P700755_RS01245 (WP_015022936.1, 302 aa), P700755_RS10235 (WP_015024595.1, 361 aa), P700755_RS15035 (WP_015025490.1, 361 aa)
  D-glucono-1,5-lactone + H2O = D-gluconate + H(+)
- Gad, Gluconate dehydratase (COG4948; EC 4.2.1.39): P700755_RS16750 (WP_041758478.1, 346 aa)
  D-gluconate = 2-dehydro-3-deoxy-D-gluconate + H2O
- GarK, Glycerate 2-kinase (COG1929; EC 2.7.1.165): P700755_RS05530 (WP_015023746.1, 378 aa)
  (R)-glycerate + ATP = (2R)-2-phosphoglycerate + ADP + H(+)
Not found in this genome: Gdh (COG1063), GntK (COG3265), GntF (COG1070), CutA (COG1529), CutB (COG1319), CutC (COG2080), GckA (COG2379)

Pathway or system: Non-phosphorylated Entner-Doudoroff pathway.
